Organism: Peptoclostridium acidaminophilum DSM 3953, genome GCF_000597865.1 (Clostridia); 8 of 10 orthologous groups of one pathway present.

- PyrB, Asparta (COG0540; Hte carbamoyltransferase, catalytic subunit): EAL2_RS04720 (WP_025435256.1, 308 aa)
- AllB, Dihydroorotase (COG0044; EC 3.5.2.3): EAL2_RS04730 (WP_025435258.1, 398 aa), EAL2_RS09480 (WP_025436153.1, 466 aa)
- PyrD, Dihydroorotate dehydrogenase (COG0167; EC 1.3.5.2): EAL2_RS04745 (WP_025435261.1, 299 aa), EAL2_RS10245 (WP_025436293.1, 337 aa)
- PyrE, Orotate phosphoribosyltransferase (COG0461; EC 2.4.2.10): EAL2_RS04750 (WP_025435262.1, 193 aa)
- PyrF, Orotidine-5'-phosphate decarboxylase (COG0284; EC 4.1.1.23): EAL2_RS04735 (WP_025435259.1, 284 aa)
- Adk, Adenylate kinase (COG0563; EC 2.7.4.3): EAL2_RS00850 (WP_025434555.1, 216 aa)
- PyrH, Uridylate kinase (COG0528; EC 2.7.4.22): EAL2_RS06645 (WP_025435614.1, 235 aa)
- Ndk, Nucleoside diphosphate kinase (COG0105; EC 2.7.4.6): EAL2_RS07130 (WP_025435710.1, 134 aa)
Not found in this genome: PyrC (COG0418), PyrG (COG0504)

Pathway or system: Pyrimidine biosynthesis.
